Organism: Petunia axillaris
Source: MapMan bin assignment (PLAZA 5.0)

Factor (1):
Peaxi162Scf00290g00062

Carrier protein (3):
Peaxi162Scf00052g00323, Peaxi162Scf00751g00316, Peaxi162Scf01242g00015

Factor (1):
Peaxi162Scf00038g01032

Factor (1):
Peaxi162Scf00488g00925

MapMan bin: Coenzyme metabolism > iron-sulfur cluster assembly machinery > cytosolic CIA system > transfer phase
Identifier: 7.11.3.2
Parent bin: Coenzyme metabolism > iron-sulfur cluster assembly machinery > cytosolic CIA system
Child terms with annotated genes: Coenzyme metabolism > iron-sulfur cluster assembly machinery > cytosolic CIA system > transfer phase > assembly factor (CIA1) (1); Coenzyme metabolism > iron-sulfur cluster assembly machinery > cytosolic CIA system > transfer phase > carrier protein (CIA2/AE7) (3); Coenzyme metabolism > iron-sulfur cluster assembly machinery > cytosolic CIA system > transfer phase > assembly factor (MMS19) (1); Coenzyme metabolism > iron-sulfur cluster assembly machinery > cytosolic CIA system > transfer phase > assembly factor (NAR1) (1)
